Pentose phosphate pathway in Flavobacterium microcysteis

Class: Carbohydrate degradation. Proteins placed by automatic annotation (unreviewed entries).

Sub-pathway: D-glyceraldehyde 3-phosphate and beta-D-fructose 6-phosphate from D-ribose 5-phosphate and D-xylulose 5-phosphate (non-oxidative stage)
Step 2 of 3: transaldolase (EC 2.2.1.2). Genes: fsa (FJA49_05450, A0A501QGI9)
  D-sedoheptulose 7-phosphate + D-glyceraldehyde 3-phosphate = D-erythrose 4-phosphate + beta-D-fructose 6-phosphate [RHEA:17053]
